Organism: Brachybacterium muris UCD-AY4. Proteins placed by automatic annotation (unreviewed entries).

Sub-pathway: glycine from L-threonine
Step 2 of 2: glycine C-acetyltransferase (EC 2.3.1.29). Genes: kbl (D641_0113590, A0A022KR79)
  glycine + acetyl-CoA = (2S)-2-amino-3-oxobutanoate + CoA [RHEA:20736]

Pathway: L-threonine degradation via oxydo-reductase pathway (amino-acid degradation) in Brachybacterium muris UCD-AY4.
